Organism: Mus musculus (translated from human by orthology)
Evidence: text mining, prediction, high-throughput screens or automatic expansion of pathway diagrams; not curated as such by hand

Text-mined or predicted regulation:
- Hif1a (Hypoxia-inducible factor 1-alpha) regulates transcription of [this gene product] [HTRIdb, PAZAR, DoRothEA confidence D; PMID 19828020]
- Tal1 (T-cell acute lymphocytic leukemia protein 1 homolog) regulates transcription of [this gene product] [PAZAR, DoRothEA confidence D; PMID 21795385]
- Tp53 (Cellular tumor antigen p53) regulates transcription of [this gene product] [PAZAR, DoRothEA confidence D; PMID 21394211]
- Transcription factors without a cited paper, each regulates transcription of [this gene product]: Cebpa, Ctcf, Egr1, Esr1, Ets1, Foxa1, Gata2, Gata3, Hnf4a, Prdm14, Sox2, Stat1, Vdr [PAZAR, DoRothEA confidence D]; Foxo1 [ARACNe-GTEx, ReMap, DoRothEA confidence C]; Hes1, Kmt2a, Nme2, Nr4a1, Pdx1, Pou4f2, Snapc4, Tp73 [ReMap, DoRothEA confidence D]; Mitf [ARACNe-GTEx, PAZAR, DoRothEA confidence D]

Target: Negr1
Identifier: Q80Z24
Protein name: Neuronal growth regulator 1